MapMan bin: Multi-process regulation > 14-3-3 regulatory system > 14-3-3 phosphoprotein-binding protein (GRF)
Species: Solanum lycopersicum
Database: MapMan bin assignment (MapMan store resource 539)
Identifier: 27.4.1
Parent bin: Multi-process regulation > 14-3-3 regulatory system

Genes assigned to this bin (13):
- tft4 (14-3-3 protein)
- Solyc11g010200
- TFT1 (14-3-3 protein 1)
- LOC101247195 (14-3-3 protein 2-like)
- Solyc04g074230
- Solyc04g076060
- LOC101255667 (14-3-3-like protein)
- tft8 (14-3-3 protein 8)
- tft9 (14-3-3 protein 9)
- LOC101257398 (14-3-3-like protein GF14 iota)
- Solyc04g074510
- LOC543565 (14-3-3 family protein)
- Solyc05g012420
